hydroxylated fatty acid biosynthesis (plants) in Pylaiella littoralis
Subsystem of 16bestgem Pylaiella littoralis, a genome-scale metabolic model of Pylaiella littoralis. It holds 22 reactions and 26 genes.

- malonyl-CoA + oleoyl-CoA + H+ => (11Z)-3-oxoicosa-11-enoyl-CoA + CO2 + CoA in the cytosol. 3-oxo-(11Z)-icos-11-enoyl-CoA synthase, encoded by (P_littoralis_Contig340_50_2) or (P_littoralis_Contig26_91_2) or (P_littoralis_Contig75_71_1) or (P_littoralis_Contig175_51_6) or (P_littoralis_Contig301_28_1) or (P_littoralis_Contig174_47_1) or (P_littoralis_Contig505_15_3).
- (11Z)-3-oxoicosa-11-enoyl-CoA + NADPH + H+ => 3R-hydroxy-(11Z)-eicos-11-enoyl-CoA + NADP+ in the cytosol. RXN-14484, encoded by (P_littoralis_Contig96_109_1) or (P_littoralis_Contig218_45_2).
- 3R-hydroxy-(11Z)-eicos-11-enoyl-CoA => (2E,11Z)-icosa-2,11-dienoyl-CoA + H2O in the cytosol. RXN-14485, encoded by (P_littoralis_Contig779_27_1) or (P_littoralis_Contig136_22_1).
- (2E,11Z)-icosa-2,11-dienoyl-CoA + NADPH + H+ => (11Z)-icosenoyl-CoA + NADP+ in the cytosol. RXN-14486, encoded by P_littoralis_Contig23_196_3.
- (11Z)-icosenoyl-CoA + a glycerolipid <=> a [glycerolipid]-(11Z)-eicosenoate + CoA in the cytosol. RXN-16158, encoded by (P_littoralis_Contig105_62_4) or (P_littoralis_Contig58_176_1) or (P_littoralis_Contig117_136_1) or (P_littoralis_Contig634_17_1) or (P_littoralis_Contig205_30_1) or (P_littoralis_Contig4_146_7 and P_littoralis_Contig4_145_1 and P_littoralis_Contig207_39_1) or (P_littoralis_Contig205_31_2) or (P_littoralis_Contig148_39_6).
- a [glycerolipid]-(11Z)-eicosenoate + 2 a ferrocytochrome b5 + dioxygen + 2 H+ => a [glycerolipid]-lesquerolate + 2 a ferricytochrome b5 + H2O in the cytosol. oleoyl-CoA 12-hydroxylase, encoded by (P_littoralis_Contig22_20_2) or (P_littoralis_Contig493_30_2) or (P_littoralis_Contig7_188_1).
- a [glycerolipid]-lesquerolate + dioxygen + 2 a ferrocytochrome b5 + 2 H+ => a [glycerolipid]-auricolate + 2 H2O + 2 a ferricytochrome b5 in the cytosol. RXN-14491, encoded by (P_littoralis_Contig43_31_1) or (P_littoralis_Contig493_30_2).
- auricoloyl-CoA + a glycerolipid <=> a [glycerolipid]-auricolate + CoA in the cytosol. RXN-16157, encoded by (P_littoralis_Contig105_62_4) or (P_littoralis_Contig634_17_1) or (P_littoralis_Contig117_136_1) or (P_littoralis_Contig58_176_1) or (P_littoralis_Contig205_30_1) or (P_littoralis_Contig4_146_7 and P_littoralis_Contig4_145_1 and P_littoralis_Contig207_39_1) or (P_littoralis_Contig205_31_2) or (P_littoralis_Contig148_39_6).
- malonyl-CoA + ricinoleoyl-CoA + H+ => 3-oxo-lesqueroloyl-CoA + CoA + CO2 in the cytosol. 3-oxo-lesqueroloyl-CoA synthase, encoded by (P_littoralis_Contig340_50_2) or (P_littoralis_Contig26_91_2) or (P_littoralis_Contig75_71_1) or (P_littoralis_Contig175_51_6) or (P_littoralis_Contig301_28_1) or (P_littoralis_Contig174_47_1) or (P_littoralis_Contig505_15_3).
- 3-oxo-lesqueroloyl-CoA + NADPH + H+ => 3R-hydroxy-lesqueroloyl-CoA + NADP+ in the cytosol. 3-oxo-lesqueroloyl-CoA reductase, encoded by (P_littoralis_Contig96_109_1) or (P_littoralis_Contig218_45_2).
- 3R-hydroxy-lesqueroloyl-CoA => trans-lesqueroloyl-CoA + H2O in the cytosol. 3-hydroxy-lesqueroloyl-CoA dehydratase, encoded by (P_littoralis_Contig779_27_1) or (P_littoralis_Contig136_22_1).
- trans-lesqueroloyl-CoA + NADPH + H+ => lesqueroloyl-CoA + NADP+ in the cytosol. trans-lesqueroloyl-CoA reductase, encoded by P_littoralis_Contig23_196_3.
- lesqueroloyl-CoA + a glycerolipid => a [glycerolipid]-lesquerolate + CoA in the cytosol. RXN-16152, encoded by (P_littoralis_Contig105_62_4) or (P_littoralis_Contig634_17_1) or (P_littoralis_Contig117_136_1) or (P_littoralis_Contig58_176_1) or (P_littoralis_Contig205_30_1) or (P_littoralis_Contig4_146_7 and P_littoralis_Contig4_145_1 and P_littoralis_Contig207_39_1) or (P_littoralis_Contig205_31_2) or (P_littoralis_Contig148_39_6).
- densipoloyl-CoA + a glycerolipid <=> a [glycerolipid]-densipolate + CoA in the cytosol. RXN-16150, encoded by (P_littoralis_Contig117_136_1) or (P_littoralis_Contig58_176_1) or (P_littoralis_Contig105_62_4) or (P_littoralis_Contig634_17_1) or (P_littoralis_Contig205_30_1) or (P_littoralis_Contig4_146_7 and P_littoralis_Contig4_145_1 and P_littoralis_Contig207_39_1) or (P_littoralis_Contig205_31_2) or (P_littoralis_Contig148_39_6).
- ricinoleoyl-CoA + a glycerolipid <=> a [glycerolipid]-ricinoleate + CoA in the cytosol. RXN-16151, encoded by (P_littoralis_Contig117_136_1) or (P_littoralis_Contig58_176_1) or (P_littoralis_Contig105_62_4) or (P_littoralis_Contig634_17_1) or (P_littoralis_Contig205_30_1) or (P_littoralis_Contig4_146_7 and P_littoralis_Contig4_145_1 and P_littoralis_Contig207_39_1) or (P_littoralis_Contig205_31_2) or (P_littoralis_Contig148_39_6).
- a [glycerolipid]-ricinoleate + dioxygen + 2 a ferrocytochrome b5 + 2 H+ => a [glycerolipid]-densipolate + 2 H2O + 2 a ferricytochrome b5 in the cytosol. RXN-16149, encoded by (P_littoralis_Contig43_31_1) or (P_littoralis_Contig493_30_2).
- malonyl-CoA + densipoloyl-CoA + H+ => 3-oxoauricoloyl-CoA + CoA + CO2 in the cytosol. RXN-16153, encoded by (P_littoralis_Contig301_28_1) or (P_littoralis_Contig75_71_1) or (P_littoralis_Contig340_50_2) or (P_littoralis_Contig26_91_2) or (P_littoralis_Contig174_47_1) or (P_littoralis_Contig175_51_6) or (P_littoralis_Contig505_15_3).
- 3-oxoauricoloyl-CoA + NADPH + H+ => (3R)-hydroxy-auricoloyl-CoA + NADP+ in the cytosol. RXN-16154, encoded by (P_littoralis_Contig96_109_1) or (P_littoralis_Contig218_45_2).
- (3R)-hydroxy-auricoloyl-CoA => (2E,11Z,17Z)-14R-hydroxy-icosa-11,17-trienoyl-CoA + H2O in the cytosol. RXN-16155, encoded by (P_littoralis_Contig779_27_1) or (P_littoralis_Contig136_22_1).
- (2E,11Z,17Z)-14R-hydroxy-icosa-11,17-trienoyl-CoA + NADPH + H+ => auricoloyl-CoA + NADP+ in the cytosol. RXN-16156, encoded by P_littoralis_Contig23_196_3.
- oleoyl-CoA + a glycerolipid <=> a [glycerolipid]-oleate + CoA in the cytosol. RXN-9670, encoded by (P_littoralis_Contig117_136_1) or (P_littoralis_Contig58_176_1) or (P_littoralis_Contig105_62_4) or (P_littoralis_Contig205_30_1) or (P_littoralis_Contig634_17_1) or (P_littoralis_Contig4_146_7 and P_littoralis_Contig4_145_1 and P_littoralis_Contig207_39_1) or (P_littoralis_Contig205_31_2) or (P_littoralis_Contig148_39_6).
- a [glycerolipid]-oleate + dioxygen + 2 a ferrocytochrome b5 + 2 H+ => a [glycerolipid]-ricinoleate + H2O + 2 a ferricytochrome b5 in the cytosol. RXN-16148, encoded by (P_littoralis_Contig22_20_2) or (P_littoralis_Contig493_30_2) or (P_littoralis_Contig7_188_1).

Genes: P_littoralis_Contig340_50_2, P_littoralis_Contig26_91_2, P_littoralis_Contig75_71_1, P_littoralis_Contig175_51_6, P_littoralis_Contig301_28_1, P_littoralis_Contig174_47_1, P_littoralis_Contig505_15_3, P_littoralis_Contig96_109_1, P_littoralis_Contig218_45_2, P_littoralis_Contig779_27_1, P_littoralis_Contig136_22_1, P_littoralis_Contig23_196_3, P_littoralis_Contig22_20_2, P_littoralis_Contig493_30_2, P_littoralis_Contig7_188_1, P_littoralis_Contig43_31_1, P_littoralis_Contig117_136_1, P_littoralis_Contig58_176_1, P_littoralis_Contig105_62_4, P_littoralis_Contig634_17_1, P_littoralis_Contig205_30_1, P_littoralis_Contig4_146_7, P_littoralis_Contig4_145_1, P_littoralis_Contig207_39_1, P_littoralis_Contig205_31_2, P_littoralis_Contig148_39_6